# Solute transport > carrier-mediated transport > CPA superfamily > CPA-1 family > proton:lithium/sodium cation antiporter (SOS1)

Organism: Glycine max
Source: MapMan bin assignment (PLAZA 5.0)

Genes assigned to this bin (1):
- SOS1 (Na+/H+ antiporter)

Identifier: 24.2.8.1.2
Parent bin: Solute transport > carrier-mediated transport > CPA superfamily > CPA-1 family
